tryptophan metabolic pathway
Sus scrofa, Rat Genome Database Pathway Ontology annotations

Those metabolic reactions that are involved in the synthesis, utilization and/or degradation of tryptophan - a dietary essential amino acid and precursor for several important compounds. Along with phenylalanine and tyrosine, it is one of the three aromatic amino acids.

Identifier: PW:0000054
Parent terms: is a hydrophobic amino acid metabolic pathway; is a amino acid metabolic pathway (KEGG)
Child terms with annotated genes: tryptophan degradation pathway (12)
Evidence codes: ISO sequence orthology

Genes annotated directly (5):
- AADAT (aminoadipate aminotransferase): ISO from SMPDB; ISO PMID:3400092
- IDO1 (indoleamine 2,3-dioxygenase 1): ISO from SMPDB; ISO PMID:3400092
- KMO (kynurenine 3-monooxygenase): ISO from SMPDB; ISO PMID:3400092
- KYNU (kynureninase): ISO from SMPDB; ISO PMID:3400092
- TDO2 (tryptophan 2,3-dioxygenase): ISO from SMPDB; ISO PMID:3400092

Genes annotated directly: ISO from SMPDB (14):
ACMSD AFMID ALDH2 AOX1 CAT CYP1A1 DDC HAAO INMT LOC100518330 LOC110258194 TPH1 WARS1 WARS2

Further genes annotated to more specific terms (4):
KYAT1, IDO2, KYAT3, GOT2
